Organism: Aspergillus sclerotioniger CBS 115572. Proteins placed by automatic annotation (unreviewed entries).

Other members. Genes: BO94DRAFT_455711 (A0A317XFM6)

Pathway: ergosterol biosynthesis (steroid metabolism) in Aspergillus sclerotioniger CBS 115572.
